Organism: Pasteurella felis. Proteins placed by automatic annotation (unreviewed entries).

Sub-pathway: isopentenyl diphosphate from 1-deoxy-D-xylulose 5-phosphate
Step 1 of 6: 1-deoxy-D-xylulose-5-phosphate reductoisomerase (EC 1.1.1.267). Genes: dxr (B0188_04395, A0A1T0B660)
  2-C-methyl-D-erythritol 4-phosphate + NADP(+) = 1-deoxy-D-xylulose 5-phosphate + NADPH + H(+) [RHEA:13717]
Step 2 of 6: 2-C-methyl-D-erythritol 4-phosphate cytidylyltransferase (EC 2.7.7.60). Genes: ispD (B0188_02850, A0A1T0B7R3)
  2-C-methyl-D-erythritol 4-phosphate + CTP + H(+) = 4-CDP-2-C-methyl-D-erythritol + diphosphate [RHEA:13429]
Step 3 of 6: 4-(cytidine 5'-diphospho)-2-C-methyl-D-erythritol kinase (EC 2.7.1.148). Genes: ispE (B0188_08225, A0A1T0AXC8)
  4-CDP-2-C-methyl-D-erythritol + ATP = 4-CDP-2-C-methyl-D-erythritol 2-phosphate + ADP + H(+) [RHEA:18437]
Step 4 of 6: 2-C-methyl-D-erythritol 2,4-cyclodiphosphate synthase (EC 4.6.1.12). Genes: ispF (B0188_02855, A0A1T0B803)
  4-CDP-2-C-methyl-D-erythritol 2-phosphate = 2-C-methyl-D-erythritol 2,4-cyclic diphosphate + CMP [RHEA:23864]
Step 5 of 6: (E)-4-hydroxy-3-methylbut-2-enyl-diphosphate synthase (flavodoxin) (EC 1.17.7.3). Genes: ispG (B0188_09220, A0A1T0AWC3)
  (2E)-4-hydroxy-3-methylbut-2-enyl diphosphate + oxidized [flavodoxin] + H2O + 2 H(+) = 2-C-methyl-D-erythritol 2,4-cyclic diphosphate + reduced [flavodoxin] [RHEA:43604]
Step 6 of 6: 4-hydroxy-3-methylbut-2-enyl diphosphate reductase (EC 1.17.7.4). Genes: ispH (B0188_07280, A0A1T0AY31), ispH (B0188_04115, A0A1T0B4Z4)
  dimethylallyl diphosphate + 2 oxidized [2Fe-2S]-[ferredoxin] + H2O = (2E)-4-hydroxy-3-methylbut-2-enyl diphosphate + 2 reduced [2Fe-2S]-[ferredoxin] + 2 H(+) [RHEA:24825]
  isopentenyl diphosphate + 2 oxidized [2Fe-2S]-[ferredoxin] + H2O = (2E)-4-hydroxy-3-methylbut-2-enyl diphosphate + 2 reduced [2Fe-2S]-[ferredoxin] + 2 H(+) [RHEA:24488]

Pathway: isopentenyl diphosphate biosynthesis via DXP pathway (isoprenoid biosynthesis) in Pasteurella felis.
